EMBL GEMs Virgibacillus subterraneus CGMCC 1 7734: Pyruvate metabolism
Organism: Virgibacillus subterraneus CGMCC 1 7734
7 reactions and 8 genes.
The model file names no subsystems; reactions are grouped by the subsystem or pathway that their identifiers have in BiGG, VMH, KEGG or MetaCyc, so a group may be only a fragment of its pathway.

1. Acetate kinase (ACKr), EC 2.7.2.15
   Acetate + ATP ⇌ Acetyl phosphate + ADP  (cytosol)
   Genes: WP_092492307.1

2. Phosphotransacetylase (PTAr), EC 2.3.1.8
   Acetyl-CoA + Phosphate ⇌ Acetyl phosphate + CoA  (cytosol)
   Genes: WP_092491416.1

3. Acetyl-CoA synthetase (ACS), EC 6.2.1.1
   Acetate + ATP + CoA → Acetyl-CoA + AMP + Diphosphate  (cytosol)
   Genes: WP_092490984.1 or WP_092505456.1 or (WP_092490984.1 and WP_092506442.1)

4. Succinyl-CoA:acetate CoA transferase (SUCOAACTr), EC 2.8.3.18
   Acetate + Succinyl-CoA ⇌ Acetyl-CoA + Succinate  (cytosol)
   Genes: WP_092501967.1

5. Aldose reductase (acetol) (ALR3)
   Acetol + H+ + NADPH → (S)-Propane-1,2-diol + NADP+  (cytosol)

6. Alcohol dehydrogenase  reverse rxn  acetaldehyde   ethanol (ALCD2ir), EC 1.1.1.71
   Acetaldehyde + H+ + NADH → Ethanol + NAD+  (cytosol)
   Genes: WP_092493151.1 or WP_092506228.1

7. Alcohol dehydrogenase (ethanol) (ALCD2x), EC 1.1.1.71
   Ethanol + NAD+ ⇌ Acetaldehyde + H+ + NADH  (cytosol)
   Genes: WP_092493151.1 or WP_092506228.1